Path2Models BMID000000141105: Glycosaminoglycan degradation
Organism: Trichophyton verrucosum (strain HKI 0517)
2 reactions and 2 genes.
The model assigns no subsystems; reactions are grouped by the KEGG pathway of their KEGG reaction, so a group may be only a fragment of its pathway. Arrows are two-way because the pipeline did not curate directions.

- H2O + MNXM7904 ⇌ N-acetyl-D-galactosamine + MNXM9325 in the intracellular. R07810_c (EC 3.2.1.52), encoded by TRV_00956 or TRV_01549.
- H2O + MNXM9280 ⇌ N-acetyl-D-galactosamine + MNXM9325 in the intracellular. R07809_c (EC 3.2.1.52), encoded by TRV_00956 or TRV_01549.

Genes: TRV_00956, TRV_01549